Protein lipoylation via exogenous pathway in Bacteroides cellulosilyticus CL02T12C19

Class: Protein modification. Proteins placed by automatic annotation (unreviewed entries).

Other members. Genes: HMPREF1062_06142 (I9PL24)
